A KEGG organism pathway
Organism: Proteus mirabilis BB2000 (Prokaryotes > Bacteria > Enterobacteria > Proteus)
The steps and any description are KEGG's general ones. This genome's genes are matched to them by orthology.

[Interactions and regulation (reference wiring, genes placed by orthology)]
* ptsI activates hpr by phosphorylation.
* hpr activates the complex of crr + ptsG, nagE, the complex of BB2000_2995 [malX] + crr, BB2000_3519 [scrA], BB2000_2359 [bglF], crr, the complex of treB + crr, the complex of chbC + chbB + chbA, the complex of agaV + agaD + agaW + agaF, agaF and the complex of ulaA + BB2000_1884 [ulaC] + BB2000_1883 [ulaB] by phosphorylation.
* The complex of crr + ptsG is linked to D-Glucose 6-phosphate (relation type not given).
* nagE is linked to N-Acetyl-D-glucosamine 6-phosphate (relation type not given).
* The complex of BB2000_2995 [malX] + crr is linked to Maltose 6'-phosphate/D-Glucose 6-phosphate (relation type not given).
* BB2000_2359 [bglF] is linked to Arbutin 6-phosphate/Salicin 6-phosphate (relation type not given).
* BB2000_3519 [scrA] is linked to Sucrose 6-phosphate (relation type not given).
* crr is linked to Arbutin 6-phosphate/Salicin 6-phosphate/6-Phospho-beta-D-glucosyl-(1,4)-D-glucose (relation type not given).
* agaF is linked to D-Galactosamine 6-phosphate (relation type not given).
* The complex of agaV + agaD + agaW + agaF is linked to N-Acetyl-D-galactosamine 6-phosphate (relation type not given).
* crr is linked to N-Acetylmuramic acid 6-phosphate (relation type not given).
* The complex of treB + crr is linked to alpha,alpha'-Trehalose 6-phosphate (relation type not given).
* The complex of ulaA + BB2000_1884 [ulaC] + BB2000_1883 [ulaB] is linked to L-Ascorbate 6-phosphate (relation type not given).
* The complex of chbC + chbB + chbA is linked to N,N'-Diacetylchitobiose 6'-phosphate/6-Phospho-beta-D-glucosyl-(1,4)-D-glucose (relation type not given).
* D-Glucose is linked to the complex of crr + ptsG (relation type not given).
* fruK is linked to beta-D-Fructose 1,6-bisphosphate (relation type not given).
* N-Acetyl-D-glucosamine is linked to nagE (relation type not given).
* Maltose/D-Glucose is linked to the complex of BB2000_2995 [malX] + crr (relation type not given).
* ptsP activates ptsO by phosphorylation.
* ptsO activates ptsN by phosphorylation.
* Sucrose is linked to BB2000_3519 [scrA] (relation type not given).
* Arbutin/Salicin is linked to BB2000_2359 [bglF] (relation type not given).
* Arbutin/Salicin/Cellobiose is linked to crr (relation type not given).
* N-Acetyl-D-galactosamine is linked to the complex of agaV + agaD + agaW + agaF (relation type not given).
* D-Galactosamine is linked to agaF (relation type not given).
* Nitrogen is linked to ptsN (relation type not given).
* alpha,alpha-Trehalose is linked to the complex of treB + crr (relation type not given).
* N-Acetylmuramate is linked to crr (relation type not given).
* Ascorbate is linked to the complex of ulaA + BB2000_1884 [ulaC] + BB2000_1883 [ulaB] (relation type not given).
* Cellobiose/Chitobiose is linked to the complex of chbC + chbB + chbA (relation type not given).

[Genes]
* ptsO (BB2000_0087): phosphocarrier protein [K08485]
* ptsN (BB2000_0089): PTS IIA-like nitrogen-regulatory protein PtsN [K02806; EC 2.7.1.-]
* treB (BB2000_0439): trehalose(maltose)-specific PTS system components IIBC [K02819; EC 2.7.1.201]
* nagE (BB2000_0609): N-acetylglucosamine-specific PTS system, EIICBA component [K02804; EC 2.7.1.193]
* ulaA (BB2000_1882): ascorbate-specific PTS system enzyme IIC [K03475]
* BB2000_1883: PTS system EIIB component [K02822; EC 2.7.1.194]
* BB2000_1884: PTS system EIIA component [K02821; EC 2.7.1.194]
* hpr (BB2000_1943): phosphohistidinoprotein-hexose phosphotransferase component of PTS system (Hpr) [K02784]
* ptsI (BB2000_1944): phosphoenolpyruvate-protein phosphotransferase [K08483; EC 2.7.3.9]
* crr (BB2000_1945): glucose-specific PTS system component [K02777; EC 2.7.1.-]
* agaF (BB2000_2208): N-acetylgalactosamine-specific PTS system, EIIA component [K02744; EC 2.7.1.-]
* agaD (BB2000_2209): N-acetylgalactosamine-specific PTS system, EIID component [K02747]
* agaW (BB2000_2210): N-acetylgalactosamine-specific PTS system, EIIC component [K02746]
* agaV (BB2000_2211): N-acetylgalactosamine-specific PTS system, EIIB component [K02745; EC 2.7.1.-]
* fruK (BB2000_2290): 1-phosphofructokinase [K00882; EC 2.7.1.56]
* BB2000_2359: PTS system, IIabc component [K02757; EC 2.7.1.-]
* ptsG (BB2000_2430): glucose-specific PTS system IIBC components [K02779; EC 2.7.1.199]
* ptsP (BB2000_2459): fused phosphoenolpyruvate-protein phosphotransferase PtsP/GAF domain protein [K08484; EC 2.7.3.9]
* chbA (BB2000_2964): N,N'-diacetylchitobiose-specific PTS system transporter subunit IIA [K02759; EC 2.7.1.196, 2.7.1.205]
* chbC (BB2000_2965): N,N'-diacetylchitobiose-specific PTS system transporter subunit IIC [K02761]
* chbB (BB2000_2966): N,N'-diacetylchitobiose-specific PTS system transporter subunit IIB [K02760; EC 2.7.1.196, 2.7.1.205]
* BB2000_2995: PTS system, EIIBC component [K02791; EC 2.7.1.199, 2.7.1.208]
* BB2000_3519: PTS system EIIBC component [K02810; EC 2.7.1.211]

[Compounds on the reference map, across all species]
Pyruvate; D-Glucose; Ascorbate; Phosphoenolpyruvate; Sucrose; D-Glucose 6-phosphate; D-Fructose; D-Galactose; N-Acetyl-D-glucosamine; D-Mannose; Cellobiose; Maltose; Lactose; D-Mannose 6-phosphate; D-Glucosamine; D-Glucosamine 6-phosphate; D-Fructose 1,6-bisphosphate; N-Acetyl-D-glucosamine 6-phosphate; Mannitol; D-Mannitol 1-phosphate; alpha,alpha'-Trehalose 6-phosphate; Nitrogen; D-Sorbitol; alpha,alpha-Trehalose; D-Fructose 1-phosphate; Sorbitol 6-phosphate; D-Galactose 6-phosphate; N-Acetyl-D-galactosamine; Salicin; Sorbose; Chitobiose; Galactitol; D-Glucoside; D-Galactosamine; N-Acetylmuramate; Sorbose 1-phosphate; Maltose 6'-phosphate; 2-Amino-2-deoxy-D-gluconate; 6-Phospho-beta-D-glucosyl-(1,4)-D-glucose; Lactose 6'-phosphate; Arbutin; Arbutin 6-phosphate; Salicin 6-phosphate; Galactitol 1-phosphate; N-Acetyl-D-galactosamine 6-phosphate; D-Galactosamine 6-phosphate; 2-O-(alpha-D-Mannosyl)-D-glycerate; L-Ascorbate 6-phosphate; Fructoselysine; Fructoselysine 6-phosphate; Sucrose 6-phosphate; N-Acetylmuramic acid 6-phosphate; 2-O-(6-Phospho-alpha-mannosyl)-D-glycerate; D-Glucosaminate-6-phosphate; Glucoselysine; Glucoselysine-6-phosphate; N,N'-Diacetylchitobiose 6'-phosphate

Name of this pathway: Phosphotransferase system (PTS) - Proteus mirabilis BB2000
KEGG pathway pmib02060
Class: Environmental Information Processing > Membrane transport

The phosphoenolpyruvate (PEP)-dependent phosphotransferase system (PTS) is a major mechanism used by bacteria for uptake of carbohydrates, particularly hexoses, hexitols, and disaccharides, where the source of energy is from PEP. The PTS consists of two general components, enzyme I (EI) and histidine phosphocarrier protein (HPr), and of membrane-bound sugar specific permeases (enzymes II). Each enzyme II (EII) complex consists of one or two hydrophobic integral membrane domains (domains C and D) and two hydrophilic domains (domains A and B). EII complexes may exist as distinct proteins or as a single multidomain protein. The PTS catalyzes the uptake of carbohydrates and their conversion into their respective phosphoesters during transport. There are four successive phosphoryl transfers in the PTS. Initial autophosphorylation of EI, using PEP as a substrate, is followed by transfer of the phosphoryl group from EI to HPr. EIIA catalyzes the self-phosphoryl transfer from HPr after which the phosphoryl group is transferred to histidine or cysteine residues of EIIB. The sugar is transported through the membrane-bound EIIC and is phosphorylated by the appropriate sugar-specific EIIB.

[Related pathways]
* Fructose and mannose metabolism
